Purine metabolism in Aliivibrio sp.
Subsystem of Aliivibrio_sp__A11_bc57__testmultiplegenomes_RAST_fbamodel_SEED_model (TheMEMOLab/SalmonMicrobialGenomeAtlas_SMGA), a genome-scale metabolic model of Aliivibrio sp.. It holds 76 reactions and 63 genes.
The model file names no subsystems; reactions are grouped by the subsystem or pathway that their identifiers have in BiGG, VMH, KEGG or MetaCyc, so a group may be only a fragment of its pathway.

1. ATP:AMP phosphotransferase (rxn00097_c0), EC 2.7.4.3
   ATP + AMP + H+ ⇌ 2 ADP  (cytosol_0)
   Genes: Aliivibrio_sp._A11_bc57__testmultiplegenomes.RAST.CDS.1449

2. ATP:sulfate adenylyltransferase (rxn00379_c0), EC 2.7.7.4
   ATP + Sulfate ⇌ PPi + APS  (cytosol_0)
   Genes: Aliivibrio_sp._A11_bc57__testmultiplegenomes.RAST.CDS.1948 or (Aliivibrio_sp._A11_bc57__testmultiplegenomes.RAST.CDS.1946 or Aliivibrio_sp._A11_bc57__testmultiplegenomes.RAST.CDS.1947)

3. ATP:adenylylsulfate 3'-phosphotransferase (rxn00361_c0), EC 2.7.1.25
   ATP + APS → ADP + 3-phosphoadenylylsulfate + H+  (cytosol_0)
   Genes: Aliivibrio_sp._A11_bc57__testmultiplegenomes.RAST.CDS.1944

4. XTP pyrophosphohydrolase (rxn01962_c0), EC 3.6.1.-, 3.6.1.19, 3.6.1.66
   H2O + XTP → PPi + 2 H+ + XMP  (cytosol_0)
   Genes: Aliivibrio_sp._A11_bc57__testmultiplegenomes.RAST.CDS.1842

5. Xanthosine-5'-phosphate:L-glutamine amido-ligase (AMP-forming) (rxn00917_c0), EC 6.3.5.2
   H2O + ATP + L-Glutamine + XMP → PPi + AMP + L-Glutamate + 3 H+ + GMP  (cytosol_0)
   Genes: Aliivibrio_sp._A11_bc57__testmultiplegenomes.RAST.CDS.1620 or Aliivibrio_sp._A11_bc57__testmultiplegenomes.RAST.CDS.1620

6. inosine 5 phosphate NADP plus oxidoreductase aminating (rxn00837_c0), EC 1.6.6.8, 1.7.1.7
   NADPH + 2 H+ + GMP → NADP + NH3 + IMP  (cytosol_0)
   Genes: Aliivibrio_sp._A11_bc57__testmultiplegenomes.RAST.CDS.3872

7. IMP:L-aspartate ligase (GDP-forming) (rxn00838_c0), EC 6.3.4.4
   GTP + L-Aspartate + IMP → Phosphate + GDP + 2 H+ + Adenylosuccinate  (cytosol_0)
   Genes: Aliivibrio_sp._A11_bc57__testmultiplegenomes.RAST.CDS.2498 or Aliivibrio_sp._A11_bc57__testmultiplegenomes.RAST.CDS.1159

8. N6 1 2 dicarboxyethylAMP AMP lyase fumarate forming (rxn00800_c0), EC 4.3.2.2
   Adenylosuccinate ⇌ AMP + Fumarate  (cytosol_0)
   Genes: Aliivibrio_sp._A11_bc57__testmultiplegenomes.RAST.CDS.222 or Aliivibrio_sp._A11_bc57__testmultiplegenomes.RAST.CDS.222

9. 1 5 Phosphoribosyl 5 amino 4 N succinocarboxamide imidazole AMP lyase (rxn03136_c0), EC 4.3.2.2
   SAICAR ⇌ H+ + Fumarate + AICAR  (cytosol_0)
   Genes: Aliivibrio_sp._A11_bc57__testmultiplegenomes.RAST.CDS.222

10. 1 5 Phosphoribosyl 5 amino 4 imidazolecarboxamide pyrophosphate phosphoribosyltransferase (rxn03039_c0), EC 2.4.2.7
   PPi + H+ + AICAR ⇌ PRPP + 5-Amino-4-imidazolecarboxyamide  (cytosol_0)
   Genes: Aliivibrio_sp._A11_bc57__testmultiplegenomes.RAST.CDS.333

11. IMP diphosphate phospho D ribosyltransferase (rxn00836_c0), EC 2.4.2.8
   PRPP + HYXN → PPi + H+ + IMP  (cytosol_0)
   Genes: Aliivibrio_sp._A11_bc57__testmultiplegenomes.RAST.CDS.2638

12. Inosine 5'-monophosphate phosphohydrolase (rxn00831_c0), EC 3.1.3.5, 3.1.3.99
   H2O + IMP → Phosphate + Inosine  (cytosol_0)
   Genes: Aliivibrio_sp._A11_bc57__testmultiplegenomes.RAST.CDS.2741 or (Aliivibrio_sp._A11_bc57__testmultiplegenomes.RAST.CDS.3465 or Aliivibrio_sp._A11_bc57__testmultiplegenomes.RAST.CDS.568 or Aliivibrio_sp._A11_bc57__testmultiplegenomes.RAST.CDS.1463) or (Aliivibrio_sp._A11_bc57__testmultiplegenomes.RAST.CDS.2741 or Aliivibrio_sp._A11_bc57__testmultiplegenomes.RAST.CDS.2203)

13. inosine phosphate alpha D ribosyltransferase (rxn01358_c0), EC 2.4.2.1, 2.4.2.15
   Phosphate + Inosine ⇌ HYXN + Ribose 1-phosphate  (cytosol_0)
   Genes: Aliivibrio_sp._A11_bc57__testmultiplegenomes.RAST.CDS.3472 or Aliivibrio_sp._A11_bc57__testmultiplegenomes.RAST.CDS.1745

14. Deoxyinosine:orthophosphate ribosyltransferase (rxn01985_c0), EC 2.4.2.1, 2.4.2.4
   Phosphate + Deoxyinosine ⇌ HYXN + deoxyribose-1-phosphate  (cytosol_0)
   Genes: Aliivibrio_sp._A11_bc57__testmultiplegenomes.RAST.CDS.1745 or Aliivibrio_sp._A11_bc57__testmultiplegenomes.RAST.CDS.3472

15. Deoxyadenosine:orthophosphate ribosyltransferase (rxn01859_c0), EC 2.4.2.1
   Phosphate + Deoxyadenosine ⇌ Adenine + deoxyribose-1-phosphate  (cytosol_0)
   Genes: Aliivibrio_sp._A11_bc57__testmultiplegenomes.RAST.CDS.1745 or Aliivibrio_sp._A11_bc57__testmultiplegenomes.RAST.CDS.3472

16. AMP diphosphate phospho D ribosyltransferase (rxn00139_c0), EC 2.4.2.7, 2.4.2.8
   PRPP + Adenine → PPi + AMP + H+  (cytosol_0)
   Genes: Aliivibrio_sp._A11_bc57__testmultiplegenomes.RAST.CDS.333

17. Adenosine phosphate alpha D ribosyltransferase (rxn01138_c0), EC 2.4.2.1
   Phosphate + Adenosine ⇌ Adenine + Ribose 1-phosphate  (cytosol_0)
   Genes: Aliivibrio_sp._A11_bc57__testmultiplegenomes.RAST.CDS.3472 or Aliivibrio_sp._A11_bc57__testmultiplegenomes.RAST.CDS.1745

18. guanosine phosphate alpha D ribosyltransferase (rxn01548_c0), EC 2.4.2.1, 2.4.2.15
   Phosphate + Guanosine ⇌ Guanine + Ribose 1-phosphate  (cytosol_0)
   Genes: Aliivibrio_sp._A11_bc57__testmultiplegenomes.RAST.CDS.3472 or Aliivibrio_sp._A11_bc57__testmultiplegenomes.RAST.CDS.1745

19. GMP diphosphate 5 phospho alpha D ribosyltransferase (rxn00915_c0), EC 2.4.2.22, 2.4.2.7, 2.4.2.8
   PRPP + Guanine → PPi + H+ + GMP  (cytosol_0)
   Genes: Aliivibrio_sp._A11_bc57__testmultiplegenomes.RAST.CDS.2638 or Aliivibrio_sp._A11_bc57__testmultiplegenomes.RAST.CDS.1504

20. Guanosine 5'-monophosphate phosphohydrolase (rxn00913_c0), EC 3.1.3.5
   H2O + GMP → Phosphate + Guanosine  (cytosol_0)
   Genes: Aliivibrio_sp._A11_bc57__testmultiplegenomes.RAST.CDS.2741 or (Aliivibrio_sp._A11_bc57__testmultiplegenomes.RAST.CDS.3465 or Aliivibrio_sp._A11_bc57__testmultiplegenomes.RAST.CDS.568 or Aliivibrio_sp._A11_bc57__testmultiplegenomes.RAST.CDS.1463) or (Aliivibrio_sp._A11_bc57__testmultiplegenomes.RAST.CDS.2741 or Aliivibrio_sp._A11_bc57__testmultiplegenomes.RAST.CDS.2203)

21. ATP guanosine 5 phosphotransferase (rxn00914_c0), EC 2.7.1.73
   ATP + Guanosine → ADP + H+ + GMP  (cytosol_0)
   Genes: Aliivibrio_sp._A11_bc57__testmultiplegenomes.RAST.CDS.1324 or Aliivibrio_sp._A11_bc57__testmultiplegenomes.RAST.CDS.3873

22. ATP GMP phosphotransferase (rxn00239_c0), EC 2.7.4.8
   ATP + H+ + GMP ⇌ ADP + GDP  (cytosol_0)
   Genes: Aliivibrio_sp._A11_bc57__testmultiplegenomes.RAST.CDS.2154

23. Deoxyguanosine:orthophosphate ribosyltransferase (rxn01446_c0), EC 2.4.2.1, 2.4.2.4
   Phosphate + Deoxyguanosine ⇌ Guanine + deoxyribose-1-phosphate  (cytosol_0)
   Genes: Aliivibrio_sp._A11_bc57__testmultiplegenomes.RAST.CDS.3472 or Aliivibrio_sp._A11_bc57__testmultiplegenomes.RAST.CDS.1745

24. Xanthosine:orthophosphate ribosyltransferase (rxn01649_c0), EC 2.4.2.-, 2.4.2.1
   Phosphate + Xanthosine ⇌ XAN + Ribose 1-phosphate  (cytosol_0)
   Genes: Aliivibrio_sp._A11_bc57__testmultiplegenomes.RAST.CDS.1745 or Aliivibrio_sp._A11_bc57__testmultiplegenomes.RAST.CDS.3472

25. XMP:pyrophosphate phosphoribosyltransferase (rxn01544_c0), EC 2.4.2.22, 2.4.2.8
   PRPP + XAN → PPi + H+ + XMP  (cytosol_0)
   Genes: Aliivibrio_sp._A11_bc57__testmultiplegenomes.RAST.CDS.1504

26. Xanthosine 5'-phosphate phosphohydrolase (rxn01961_c0), EC 3.1.3.5
   H2O + XMP → Phosphate + Xanthosine  (cytosol_0)
   Genes: Aliivibrio_sp._A11_bc57__testmultiplegenomes.RAST.CDS.2741 or (Aliivibrio_sp._A11_bc57__testmultiplegenomes.RAST.CDS.1463 or Aliivibrio_sp._A11_bc57__testmultiplegenomes.RAST.CDS.3465 or Aliivibrio_sp._A11_bc57__testmultiplegenomes.RAST.CDS.568) or (Aliivibrio_sp._A11_bc57__testmultiplegenomes.RAST.CDS.2741 or Aliivibrio_sp._A11_bc57__testmultiplegenomes.RAST.CDS.2203)

27. IMP:NAD+ oxidoreductase (rxn00834_c0), EC 1.1.1.205
   H2O + NAD + IMP ⇌ NADH + H+ + XMP  (cytosol_0)
   Genes: Aliivibrio_sp._A11_bc57__testmultiplegenomes.RAST.CDS.1621

28. ATP:inosine 5'-phosphotransferase (rxn00835_c0), EC 2.7.1.73
   ATP + Inosine → ADP + H+ + IMP  (cytosol_0)
   Genes: Aliivibrio_sp._A11_bc57__testmultiplegenomes.RAST.CDS.1324 or Aliivibrio_sp._A11_bc57__testmultiplegenomes.RAST.CDS.3873

29. IMP 1,2-hydrolase (decyclizing) (rxn00832_c0), EC 2.1.2.3, 3.5.4.10
   H2O + IMP ⇌ FAICAR  (cytosol_0)
   Genes: Aliivibrio_sp._A11_bc57__testmultiplegenomes.RAST.CDS.2433

30. 10 Formyltetrahydrofolate 5 phosphoribosyl 5 amino 4 imidazolecarboxamide formyltransferase (rxn03137_c0), EC 2.1.2.3
   10-Formyltetrahydrofolate + AICAR ⇌ Tetrahydrofolate + FAICAR  (cytosol_0)
   Genes: Aliivibrio_sp._A11_bc57__testmultiplegenomes.RAST.CDS.2433

31. 10 Formyltetrahydrofolate 5 phosphoribosylglycinamide formyltransferase (rxn03004_c0), EC 2.1.2.2
   10-Formyltetrahydrofolate + GAR ⇌ H+ + Tetrahydrofolate + N-Formyl-GAR  (cytosol_0)
   Genes: Aliivibrio_sp._A11_bc57__testmultiplegenomes.RAST.CDS.74

32. 5 Phosphoribosylformylglycinamide L glutamine amido ligase ADP forming (rxn03084_c0), EC 6.3.5.3
   H2O + ATP + L-Glutamine + N-Formyl-GAR → ADP + Phosphate + L-Glutamate + H+ + 5'-Phosphoribosylformylglycinamidine  (cytosol_0)
   Genes: Aliivibrio_sp._A11_bc57__testmultiplegenomes.RAST.CDS.1604 and Aliivibrio_sp._A11_bc57__testmultiplegenomes.RAST.CDS.1604

33. 2 Formamido N1 5 phosphoribosylacetamidine cyclo ligase ADP forming (rxn02937_c0), EC 6.3.3.1
   ATP + 5'-Phosphoribosylformylglycinamidine → ADP + Phosphate + H+ + AIR  (cytosol_0)
   Genes: Aliivibrio_sp._A11_bc57__testmultiplegenomes.RAST.CDS.75

34. 5 amino 1 5 phospho D ribosylimidazole carbon dioxide ligase ADP forming (rxn05114_c0), EC 6.3.4.18
   ATP + H2CO3 + AIR → ADP + Phosphate + H+ + 5-phosphoribosyl-5-carboxyaminoimidazole  (cytosol_0)
   Genes: Aliivibrio_sp._A11_bc57__testmultiplegenomes.RAST.CDS.2298 or Aliivibrio_sp._A11_bc57__testmultiplegenomes.RAST.CDS.2297

35. 5-carboxyamino-1-(5-phospho-D-ribosyl)imidazole carboxymutase (rxn05115_c0), EC 5.4.99.18
   5-phosphoribosyl-5-carboxyaminoimidazole ⇌ 5'-Phosphoribosyl-4-carboxy-5-aminoimidazole  (cytosol_0)
   Genes: Aliivibrio_sp._A11_bc57__testmultiplegenomes.RAST.CDS.2299

36. 1 5 Phosphoribosyl 5 amino 4 carboxyimidazole L aspartate ligase ADP forming (rxn03147_c0), EC 6.3.2.6
   ATP + L-Aspartate + 5'-Phosphoribosyl-4-carboxy-5-aminoimidazole → ADP + Phosphate + H+ + SAICAR  (cytosol_0)
   Genes: Aliivibrio_sp._A11_bc57__testmultiplegenomes.RAST.CDS.583

37. 5 phosphoribosylamine diphosphate phospho alpha D ribosyltransferase glutamate amidating (rxn00790_c0), EC 2.4.2.14
   H2O + L-Glutamine + PRPP → PPi + L-Glutamate + H+ + 5-Phosphoribosylamine  (cytosol_0)
   Genes: Aliivibrio_sp._A11_bc57__testmultiplegenomes.RAST.CDS.329

38. 5-Phospho-D-ribosylamine:glycine ligase (ADP-forming) (rxn02895_c0), EC 6.3.4.13
   ATP + Glycine + 5-Phosphoribosylamine → ADP + Phosphate + H+ + GAR  (cytosol_0)
   Genes: Aliivibrio_sp._A11_bc57__testmultiplegenomes.RAST.CDS.2432

39. 2 Deoxyguanosine 5 triphosphate oxydized thioredoxin 2 oxidoreductase (rxn05234_c0), EC 1.17.4.2
   GTP + trdrd → H2O + dGTP + trdox  (cytosol_0)
   Genes: Aliivibrio_sp._A11_bc57__testmultiplegenomes.RAST.CDS.3321

40. dGTP pyruvate 2 O phosphotransferase (rxn01354_c0), EC 2.7.1.40
   Pyruvate + dGTP ⇌ Phosphoenolpyruvate + H+ + dGDP  (cytosol_0)
   Genes: Aliivibrio_sp._A11_bc57__testmultiplegenomes.RAST.CDS.3618 or Aliivibrio_sp._A11_bc57__testmultiplegenomes.RAST.CDS.2559

41. dATP pyruvate 2 O phosphotransferase (rxn00840_c0), EC 2.7.1.40
   Pyruvate + dATP ⇌ Phosphoenolpyruvate + H+ + dADP  (cytosol_0)
   Genes: Aliivibrio_sp._A11_bc57__testmultiplegenomes.RAST.CDS.3618 or Aliivibrio_sp._A11_bc57__testmultiplegenomes.RAST.CDS.2559

42. ATP dAMP phosphotransferase (rxn01127_c0), EC 2.7.4.11, 2.7.4.3
   ATP + H+ + dAMP ⇌ ADP + dADP  (cytosol_0)
   Genes: Aliivibrio_sp._A11_bc57__testmultiplegenomes.RAST.CDS.1449

43. ATP dADP phosphotransferase (rxn00839_c0), EC 2.7.4.6
   ATP + dADP ⇌ ADP + dATP  (cytosol_0)
   Genes: Aliivibrio_sp._A11_bc57__testmultiplegenomes.RAST.CDS.1633

44. ATP:(d)GMP phosphotransferase (rxn01509_c0), EC 2.7.4.12, 2.7.4.8
   ATP + H+ + dGMP ⇌ ADP + dGDP  (cytosol_0)
   Genes: Aliivibrio_sp._A11_bc57__testmultiplegenomes.RAST.CDS.2154

45. ATP dGDP phosphotransferase (rxn01353_c0), EC 2.7.4.6
   ATP + dGDP ⇌ ADP + dGTP  (cytosol_0)
   Genes: Aliivibrio_sp._A11_bc57__testmultiplegenomes.RAST.CDS.1633

46. 2 Deoxyguanosine 5 triphosphate diphosphohydrolase (rxn01351_c0), EC 3.6.1.-, 3.6.1.19
   H2O + dGTP → PPi + 2 H+ + dGMP  (cytosol_0)
   Genes: Aliivibrio_sp._A11_bc57__testmultiplegenomes.RAST.CDS.2734

47. 2'-Deoxyguanosine 5'-monophosphate phosphohydrolase (rxn01445_c0), EC 3.1.3.5
   H2O + dGMP → Phosphate + Deoxyguanosine  (cytosol_0)
   Genes: (Aliivibrio_sp._A11_bc57__testmultiplegenomes.RAST.CDS.2203 or Aliivibrio_sp._A11_bc57__testmultiplegenomes.RAST.CDS.2741) or Aliivibrio_sp._A11_bc57__testmultiplegenomes.RAST.CDS.2741 or (Aliivibrio_sp._A11_bc57__testmultiplegenomes.RAST.CDS.3465 or Aliivibrio_sp._A11_bc57__testmultiplegenomes.RAST.CDS.568 or Aliivibrio_sp._A11_bc57__testmultiplegenomes.RAST.CDS.1463)

48. dGTP triphosphohydrolase (rxn01352_c0), EC 3.1.5.1
   Triphosphate + Deoxyguanosine → dGTP + H2O  (cytosol_0)
   Genes: unknown gene

49. rxn04457 (rxn04457_c0)
   5-Hydroxy-2-oxo-4-ureido-2,5-dihydro-1H-imidazole-5-carboxylate → CO2 + (R)-Allantoin  (cytosol_0)
   Genes: unknown gene

50. ATP GDP phosphotransferase (rxn00237_c0), EC 2.7.4.6
   ATP + GDP ⇌ ADP + GTP  (cytosol_0)
   Genes: Aliivibrio_sp._A11_bc57__testmultiplegenomes.RAST.CDS.1633

51. Adenosine 5'-monophosphate phosphohydrolase (rxn00132_c0), EC 3.1.3.5
   H2O + AMP → Phosphate + Adenosine  (cytosol_0)
   Genes: Aliivibrio_sp._A11_bc57__testmultiplegenomes.RAST.CDS.2741 or (Aliivibrio_sp._A11_bc57__testmultiplegenomes.RAST.CDS.568 or Aliivibrio_sp._A11_bc57__testmultiplegenomes.RAST.CDS.3465 or Aliivibrio_sp._A11_bc57__testmultiplegenomes.RAST.CDS.1463)

52. Adenosine aminohydrolase (rxn01137_c0), EC 3.5.4.4
   H2O + H+ + Adenosine → NH3 + Inosine  (cytosol_0)
   Genes: Aliivibrio_sp._A11_bc57__testmultiplegenomes.RAST.CDS.2167

53. P1 P4 bis5 adenosyl tetraphosphate nucleotidebisphosphohydrolase (rxn00095_c0), EC 3.6.1.41
   H2O + AppppA → 2 ADP  (cytosol_0)
   Genes: Aliivibrio_sp._A11_bc57__testmultiplegenomes.RAST.CDS.1992

54. ADPribose ribophosphohydrolase (rxn00775_c0), EC 3.6.1.-, 3.6.1.13, 3.6.1.21
   H2O + ADPribose → AMP + 2 H+ + ribose-5-phosphate  (cytosol_0)
   Genes: Aliivibrio_sp._A11_bc57__testmultiplegenomes.RAST.CDS.2585

55. 2 Deoxyadenosine 5 diphosphate oxidized thioredoxin 2 oxidoreductase (rxn05231_c0), EC 1.17.4.1
   ADP + trdrd → H2O + dADP + trdox  (cytosol_0)
   Genes: Aliivibrio_sp._A11_bc57__testmultiplegenomes.RAST.CDS.996 or Aliivibrio_sp._A11_bc57__testmultiplegenomes.RAST.CDS.995

56. GTP pyruvate 2 O phosphotransferase (rxn00304_c0), EC 2.7.1.40
   Pyruvate + GTP → GDP + Phosphoenolpyruvate + H+  (cytosol_0)
   Genes: Aliivibrio_sp._A11_bc57__testmultiplegenomes.RAST.CDS.3618 or Aliivibrio_sp._A11_bc57__testmultiplegenomes.RAST.CDS.2559

57. ATP GTP 3 diphosphotransferase (rxn00303_c0), EC 2.7.6.5
   ATP + GTP → AMP + 2 H+ + Guanosine 5'-triphosphate,3'-diphosphate  (cytosol_0)
   Genes: Aliivibrio_sp._A11_bc57__testmultiplegenomes.RAST.CDS.2732 or Aliivibrio_sp._A11_bc57__testmultiplegenomes.RAST.CDS.2156

58. Guanosine 3'-diphosphate 5'-triphosphate 5'-phosphohydrolase (rxn02449_c0), EC 3.6.1.11, 3.6.1.40
   H2O + Guanosine 5'-triphosphate,3'-diphosphate → Phosphate + H+ + Guanosine 3',5'-bis(diphosphate)  (cytosol_0)
   Genes: Aliivibrio_sp._A11_bc57__testmultiplegenomes.RAST.CDS.2203

59. guanosine 3 5 bisdiphosphate 3 diphosphohydrolase (rxn00242_c0), EC 3.1.7.2
   H2O + Guanosine 3',5'-bis(diphosphate) → PPi + GDP  (cytosol_0)
   Genes: Aliivibrio_sp._A11_bc57__testmultiplegenomes.RAST.CDS.2156

60. ATP diphosphate lyase cyclizing 3 5 cyclic AMP forming (rxn00065_c0), EC 4.6.1.1
   ATP → PPi + H+ + cAMP  (cytosol_0)
   Genes: Aliivibrio_sp._A11_bc57__testmultiplegenomes.RAST.CDS.2191

61. Adenosine 3',5'-phosphate 5'-nucleotidohydrolase (rxn00140_c0), EC 3.1.4.17, 3.1.4.53
   H2O + cAMP ⇌ AMP + H+  (cytosol_0)
   Genes: Aliivibrio_sp._A11_bc57__testmultiplegenomes.RAST.CDS.2587 or Aliivibrio_sp._A11_bc57__testmultiplegenomes.RAST.CDS.905

62. Urea amidohydrolase (rxn00101_c0), EC 3.5.1.5
   H2O + 2 H+ + Urea → CO2 + 2 NH3  (cytosol_0)
   Genes: (Aliivibrio_sp._A11_bc57__testmultiplegenomes.RAST.CDS.1579 and Aliivibrio_sp._A11_bc57__testmultiplegenomes.RAST.CDS.1585 and Aliivibrio_sp._A11_bc57__testmultiplegenomes.RAST.CDS.1583 and Aliivibrio_sp._A11_bc57__testmultiplegenomes.RAST.CDS.1584) or (Aliivibrio_sp._A11_bc57__testmultiplegenomes.RAST.CDS.1582 and Aliivibrio_sp._A11_bc57__testmultiplegenomes.RAST.CDS.1581 and Aliivibrio_sp._A11_bc57__testmultiplegenomes.RAST.CDS.1580)

63. 2',3'-Cyclic AMP 3'-nucleotidohydrolase (rxn02521_c0), EC 3.1.4.16
   H2O + 2',3'-Cyclic AMP → H+ + 3'-AMP  (cytosol_0)
   Genes: Aliivibrio_sp._A11_bc57__testmultiplegenomes.RAST.CDS.568 or Aliivibrio_sp._A11_bc57__testmultiplegenomes.RAST.CDS.1951

64. 2',3'-Cyclic GMP 3'-nucleotidohydrolase (rxn03483_c0), EC 3.1.4.16
   H2O + 2',3'-Cyclic GMP → H+ + Gp  (cytosol_0)
   Genes: Aliivibrio_sp._A11_bc57__testmultiplegenomes.RAST.CDS.1951 or Aliivibrio_sp._A11_bc57__testmultiplegenomes.RAST.CDS.568

65. GTP phosphohydrolase (vesicle-releasing) (rxn00241_c0), EC 3.6.1.15, 3.6.1.5, 3.6.5.1
   H2O + GTP → Phosphate + GDP + H+  (cytosol_0)
   Genes: Aliivibrio_sp._A11_bc57__testmultiplegenomes.RAST.CDS.3000 or Aliivibrio_sp._A11_bc57__testmultiplegenomes.RAST.CDS.2486

66. 2'-Deoxyadenosine 5'-monophosphate phosphohydrolase (rxn01507_c0), EC 3.1.3.5
   H2O + dAMP → Phosphate + Deoxyadenosine  (cytosol_0)
   Genes: (Aliivibrio_sp._A11_bc57__testmultiplegenomes.RAST.CDS.568 or Aliivibrio_sp._A11_bc57__testmultiplegenomes.RAST.CDS.3465 or Aliivibrio_sp._A11_bc57__testmultiplegenomes.RAST.CDS.1463) or Aliivibrio_sp._A11_bc57__testmultiplegenomes.RAST.CDS.2741 or (Aliivibrio_sp._A11_bc57__testmultiplegenomes.RAST.CDS.2741 or Aliivibrio_sp._A11_bc57__testmultiplegenomes.RAST.CDS.2203)

67. Deoxyadenosine aminohydrolase (rxn01858_c0), EC 3.5.4.4
   H2O + H+ + Deoxyadenosine → NH3 + Deoxyinosine  (cytosol_0)
   Genes: Aliivibrio_sp._A11_bc57__testmultiplegenomes.RAST.CDS.2167

68. GTP diphosphohydrolase diphosphate forming (rxn00301_c0), EC 3.6.1.19, 3.6.1.8
   H2O + GTP → PPi + 2 H+ + GMP  (cytosol_0)
   Genes: Aliivibrio_sp._A11_bc57__testmultiplegenomes.RAST.CDS.2734

69. 2 Deoxyguanosine 5 diphosphate oxidized thioredoxin 2 oxidoreductase (rxn05233_c0), EC 1.17.4.1
   GDP + trdrd → H2O + dGDP + trdox  (cytosol_0)
   Genes: (Aliivibrio_sp._A11_bc57__testmultiplegenomes.RAST.CDS.4039 or Aliivibrio_sp._A11_bc57__testmultiplegenomes.RAST.CDS.2201) or Aliivibrio_sp._A11_bc57__testmultiplegenomes.RAST.CDS.996 or Aliivibrio_sp._A11_bc57__testmultiplegenomes.RAST.CDS.995

70. ATP diphosphohydrolase diphosphate forming (rxn00063_c0), EC 3.6.1.8
   H2O + ATP → PPi + AMP + 2 H+  (cytosol_0)
   Genes: Aliivibrio_sp._A11_bc57__testmultiplegenomes.RAST.CDS.2734

71. ATP dIDP phosphotransferase (rxn02517_c0), EC 2.7.4.6
   ATP + dIDP ⇌ ADP + dITP  (cytosol_0)
   Genes: Aliivibrio_sp._A11_bc57__testmultiplegenomes.RAST.CDS.1633

72. 2'-Deoxyinosine-5'-triphosphate pyrophosphohydrolase (rxn02518_c0), EC 3.6.1.-, 3.6.1.19
   H2O + dITP → PPi + 2 H+ + dIMP  (cytosol_0)
   Genes: Aliivibrio_sp._A11_bc57__testmultiplegenomes.RAST.CDS.1842

73. 2 Deoxyadenosine 5 triphosphate oxydized thioredoxin 2 oxidoreductase (rxn05232_c0), EC 1.17.4.2
   ATP + trdrd → H2O + dATP + trdox  (cytosol_0)
   Genes: Aliivibrio_sp._A11_bc57__testmultiplegenomes.RAST.CDS.3321

74. Inosine 5'-triphosphate pyrophosphohydrolase (rxn00514_c0), EC 3.6.1.-, 3.6.1.19, 3.6.1.8
   H2O + ITP → PPi + 2 H+ + IMP  (cytosol_0)
   Genes: Aliivibrio_sp._A11_bc57__testmultiplegenomes.RAST.CDS.1842

75. ATP IDP phosphotransferase (rxn00515_c0), EC 2.7.4.6
   ATP + IDP ⇌ ADP + ITP  (cytosol_0)
   Genes: Aliivibrio_sp._A11_bc57__testmultiplegenomes.RAST.CDS.1633

76. ITP phosphohydrolase (rxn00513_c0), EC 3.6.1.-, 3.6.1.15, 3.6.1.5
   H2O + ITP → Phosphate + H+ + IDP  (cytosol_0)
   Genes: Aliivibrio_sp._A11_bc57__testmultiplegenomes.RAST.CDS.1689